Cell wall organisation > pectin > rhamnogalacturonan I > biosynthesis > 1,5-alpha-arabinosyltransferase
Trochodendron aralioides, MapMan bin assignment (PLAZA 5.0)

Identifier: 21.3.2.1.2
Parent bin: Cell wall organisation > pectin > rhamnogalacturonan I > biosynthesis

Genes assigned to this bin (1):
- TAR626G0787
